Pathway: Protein export - Rhodococcus gordoniae
KEGG pathway rgor03060
Organism: Rhodococcus gordoniae (Prokaryotes > Bacteria > Actinomycetota > Rhodococcus)
Genes are placed on KEGG's reference pathway by orthology. The organism may not use every step.
Class: Genetic Information Processing > Folding, sorting and degradation

[Genes]
secY (NMQ04_15245): preprotein translocase subunit SecY [K03076]
secE (NMQ04_15850): preprotein translocase subunit SecE [K03073]
secG (NMQ04_09810): preprotein translocase subunit SecG [K03075]
secD (NMQ04_09430): protein translocase subunit SecD [K03072]
secF (NMQ04_09435): protein translocase subunit SecF [K03074]
yajC (NMQ04_09425): preprotein translocase subunit YajC [K03210]
yidC (NMQ04_20950): membrane protein insertase YidC [K03217]
secA (NMQ04_14375): preprotein translocase subunit SecA [K03070; EC 7.4.2.8]
ffh (NMQ04_08350): signal recognition particle protein [K03106; EC 3.6.5.4]
ffs (NMQ04_01470): signal recognition particle sRNA small type [K01983]
ftsY (NMQ04_08330): signal recognition particle-docking protein FtsY [K03110]
NMQ04_12780: ArsA family ATPase [K01551; EC 7.3.2.7, 7.3.-.-]
tatA (NMQ04_11090): Sec-independent protein translocase subunit TatA [K03116]
tatB (NMQ04_05965): Sec-independent protein translocase protein TatB [K03117]
tatC (NMQ04_11095): twin-arginine translocase subunit TatC [K03118]
lepB (NMQ04_08395): signal peptidase I [K03100; EC 3.4.21.89]
lspA (NMQ04_12565): signal peptidase II [K03101; EC 3.4.23.36]
NMQ04_16890: signal peptidase I [K13280; EC 3.4.21.89]
NMQ04_16900: signal peptidase I [K13280; EC 3.4.21.89]
